# Pantothenate and CoA biosynthesis - Dialister pneumosintes
KEGG pathway dpn00770
Organism: Dialister pneumosintes (Prokaryotes > Bacteria > other Bacillota > Dialister)
Projected from a reference pathway through KEGG orthologs, so not all of it need apply to this organism.
Class: Metabolism > Metabolism of cofactors and vitamins

[Coenzyme A biosynthesis, pantothenate => CoA (module M00120, complete in this genome)]
1) Pantothenate => D-4'-Phosphopantothenate. ATP + Pantothenate <=> ADP + D-4'-Phosphopantothenate (R03018, EC 2.7.1.33). Catalysed by type III pantothenate kinase: BCB69_04095.
2) D-4'-Phosphopantothenate => (R)-4'-Phosphopantothenoyl-L-cysteine. CTP + D-4'-Phosphopantothenate + L-Cysteine <=> CMP + Diphosphate + (R)-4'-Phosphopantothenoyl-L-cysteine (R04231, EC 6.3.2.5). Catalysed by phosphopantothenoylcysteine decarboxylase / phosphopantothenate---cysteine ligase: BCB69_02485.
3) (R)-4'-Phosphopantothenoyl-L-cysteine => Pantetheine 4'-phosphate. (R)-4'-Phosphopantothenoyl-L-cysteine <=> Pantetheine 4'-phosphate + CO2 (R03269, EC 4.1.1.36). Catalysed by phosphopantothenoylcysteine decarboxylase / phosphopantothenate---cysteine ligase: BCB69_02485.
4) Pantetheine 4'-phosphate <=> Dephospho-CoA. ATP + Pantetheine 4'-phosphate <=> Diphosphate + Dephospho-CoA (R03035, EC 2.7.7.3). Catalysed by pantetheine-phosphate adenylyltransferase: BCB69_01675.
5) Dephospho-CoA => CoA. ATP + Dephospho-CoA <=> ADP + CoA (R00130, EC 2.7.1.24). Catalysed by dephospho-CoA kinase: BCB69_04520.

[Further reactions]
  3-Aminopropanal => beta-Alanine. 3-Aminopropanal + NAD+ + H2O <=> beta-Alanine + NADH + H+ (R00904, EC 1.2.1.3). Catalysed by aldehyde dehydrogenase (NAD+): BCB69_00320.
  CoA + Apo-[acyl-carrier protein] => Acyl-carrier protein + Adenosine 3',5'-bisphosphate. CoA + Apo-[acyl-carrier protein] <=> Adenosine 3',5'-bisphosphate + Acyl-carrier protein (R01625, EC 2.7.8.7). Catalysed by holo-[acyl-carrier protein] synthase: BCB69_00750.
  Pantetheine => Pantetheine 4'-phosphate. ATP + Pantetheine <=> ADP + Pantetheine 4'-phosphate (R02971, EC 2.7.1.33). Catalysed by type III pantothenate kinase: BCB69_04095.
  N-((R)-Pantothenoyl)-L-cysteine => (R)-4'-Phosphopantothenoyl-L-cysteine. ATP + N-((R)-Pantothenoyl)-L-cysteine <=> ADP + (R)-4'-Phosphopantothenoyl-L-cysteine (R04391, EC 2.7.1.33). Catalysed by type III pantothenate kinase: BCB69_04095.

[Modules complete in this genome]
  Coenzyme A biosynthesis, pantothenate => CoA (M00120)
